# Glutathione metabolism - Fusobacterium animalis 7_1
KEGG pathway fne00480
Organism: Fusobacterium animalis 7_1 (Prokaryotes > Bacteria > Fusobacteriota > Fusobacterium)
The steps and any description are KEGG's general ones. This genome's genes are matched to them by orthology.
Class: Metabolism > Metabolism of other amino acids

[Reactions]
* 5-Oxoproline => L-Glutamate. ATP + 5-Oxoproline + 2 H2O <=> ADP + Orthophosphate + L-Glutamate (R00251, EC 3.5.2.9). Catalysed by 5-oxoprolinase (ATP-hydrolysing) subunit A: FSDG_01173.
* Glutathione => Glutathione disulfide. Hydrogen peroxide + 2 Glutathione <=> Glutathione disulfide + 2 H2O (R00274, EC 1.11.1.9). Catalysed by glutathione peroxidase: FSDG_01818.
* Cys-Gly => Glycine + L-Cysteine. Cys-Gly + H2O <=> L-Cysteine + Glycine (R00899, EC 3.4.11.1, 3.4.13.-). Catalysed by leucyl aminopeptidase: FSDG_01928; dipeptidase D: FSDG_00185.
* R-S-Cysteinylglycine => S-Substituted L-cysteine + Glycine. R-S-Cysteinylglycine + H2O <=> S-Substituted L-cysteine + Glycine (R04951, EC 3.4.11.1, 3.4.13.-). Catalysed by leucyl aminopeptidase: FSDG_01928; dipeptidase D: FSDG_00185.

[Other genes on the map]
* [EC:3.4.13.-]
